A KEGG organism pathway
Organism: Thermodesulfobacterium sp. TA1 (Prokaryotes > Bacteria > Thermodesulfobacteriota > Thermodesulfobacterium)
Derived from the reference map by orthology, which does not show that the pathway is active here.

[Reactions]
- UDP-N-acetyl-alpha-D-glucosamine => UDP-N-acetyl-3-(1-carboxyvinyl)-D-glucosamine. Phosphoenolpyruvate + UDP-N-acetyl-alpha-D-glucosamine <=> UDP-N-acetyl-3-(1-carboxyvinyl)-D-glucosamine + Orthophosphate (R00660, EC 2.5.1.7). Catalysed by UDP-N-acetylglucosamine 1-carboxyvinyltransferase: murA (F1847_00060).
- UDP-N-acetyl-3-(1-carboxyvinyl)-D-glucosamine => UDP-N-acetylmuramate. UDP-N-acetylmuramate + NAD+ <=> UDP-N-acetyl-3-(1-carboxyvinyl)-D-glucosamine + NADH + H+ (R03191, EC 1.3.1.98). Catalysed by UDP-N-acetylmuramate dehydrogenase: murB (F1847_02490).
- UDP-N-acetylmuramate => UDP-N-acetylmuramoyl-L-alanine. ATP + UDP-N-acetylmuramate + L-Alanine <=> ADP + Orthophosphate + UDP-N-acetylmuramoyl-L-alanine (R03193, EC 6.3.2.8). Catalysed by UDP-N-acetylmuramate--alanine ligase: F1847_02485.
- UDP-N-acetylmuramoyl-L-alanine => UDP-N-acetylmuramoyl-L-alanyl-D-glutamate. ATP + UDP-N-acetylmuramoyl-L-alanine + D-Glutamate <=> ADP + Orthophosphate + UDP-N-acetylmuramoyl-L-alanyl-D-glutamate (R02783, EC 6.3.2.9). Catalysed by UDP-N-acetylmuramoylalanine--D-glutamate ligase: murD (F1847_02475).
- UDP-N-acetylmuramoyl-L-alanyl-gamma-D-glutamyl-L-lysine + D-Alanyl-D-alanine => UDPMurNAc(oyl-L-Ala-D-gamma-Glu-L-Lys-D-Ala-D-Ala). ATP + UDP-N-acetylmuramoyl-L-alanyl-gamma-D-glutamyl-L-lysine + D-Alanyl-D-alanine <=> ADP + Orthophosphate + UDPMurNAc(oyl-L-Ala-D-gamma-Glu-L-Lys-D-Ala-D-Ala) (R04573, EC 6.3.2.10). Catalysed by UDP-N-acetylmuramoyl-tripeptide--D-alanyl-D-alanine ligase: F1847_02465.
- UDPMurNAc(oyl-L-Ala-D-gamma-Glu-L-Lys-D-Ala-D-Ala) + di-trans,poly-cis-Undecaprenyl phosphate => MurAc(oyl-L-Ala-D-gamma-Glu-L-Lys-D-Ala-D-Ala)-diphospho-undecaprenol. UDPMurNAc(oyl-L-Ala-D-gamma-Glu-L-Lys-D-Ala-D-Ala) + di-trans,poly-cis-Undecaprenyl phosphate <=> UMP + MurAc(oyl-L-Ala-D-gamma-Glu-L-Lys-D-Ala-D-Ala)-diphospho-undecaprenol (R05629, EC 2.7.8.13). Catalysed by phospho-N-acetylmuramoyl-pentapeptide-transferase: F1847_02470.
- MurAc(oyl-L-Ala-D-gamma-Glu-L-Lys-D-Ala-D-Ala)-diphospho-undecaprenol => Undecaprenyl-diphospho-N-acetylmuramoyl-(N-acetylglucosamine)-L-alanyl-gamma-D-glutamyl-L-lysyl-D-alanyl-D-alanine. MurAc(oyl-L-Ala-D-gamma-Glu-L-Lys-D-Ala-D-Ala)-diphospho-undecaprenol + UDP-N-acetyl-alpha-D-glucosamine <=> Undecaprenyl-diphospho-N-acetylmuramoyl-(N-acetylglucosamine)-L-alanyl-gamma-D-glutamyl-L-lysyl-D-alanyl-D-alanine + UDP (R05662, EC 2.4.1.227). Catalysed by UDP-N-acetylglucosamine--N-acetylmuramyl-(pentapeptide) pyrophosphoryl-undecaprenol N-acetylglucosamine transferase: murG (F1847_02480).
- UDP-N-acetylmuramoyl-L-alanyl-D-glutamate => UDP-N-acetylmuramoyl-L-alanyl-gamma-D-glutamyl-meso-2,6-diaminopimelate. ATP + UDP-N-acetylmuramoyl-L-alanyl-D-glutamate + meso-2,6-Diaminoheptanedioate <=> ADP + Orthophosphate + UDP-N-acetylmuramoyl-L-alanyl-gamma-D-glutamyl-meso-2,6-diaminopimelate (R02788, EC 6.3.2.13). Catalysed by UDP-N-acetylmuramoyl-L-alanyl-D-glutamate--2,6-diaminopimelate ligase: F1847_02460.
- UDP-N-acetylmuramoyl-L-alanyl-gamma-D-glutamyl-meso-2,6-diaminopimelate + D-Alanyl-D-alanine => UDP-N-acetylmuramoyl-L-alanyl-D-glutamyl-6-carboxy-L-lysyl-D-alanyl-D-alanine. ATP + UDP-N-acetylmuramoyl-L-alanyl-gamma-D-glutamyl-meso-2,6-diaminopimelate + D-Alanyl-D-alanine <=> ADP + Orthophosphate + UDP-N-acetylmuramoyl-L-alanyl-D-glutamyl-6-carboxy-L-lysyl-D-alanyl-D-alanine (R04617, EC 6.3.2.10). Catalysed by UDP-N-acetylmuramoyl-tripeptide--D-alanyl-D-alanine ligase: F1847_02465.
- UDP-N-acetylmuramoyl-L-alanyl-D-glutamyl-6-carboxy-L-lysyl-D-alanyl-D-alanine + di-trans,poly-cis-Undecaprenyl phosphate => Undecaprenyl-diphospho-N-acetylmuramoyl-L-alanyl-D-glutamyl-meso-2,6-diaminopimeloyl-D-alanyl-D-alanine. UDP-N-acetylmuramoyl-L-alanyl-D-glutamyl-6-carboxy-L-lysyl-D-alanyl-D-alanine + di-trans,poly-cis-Undecaprenyl phosphate <=> UMP + Undecaprenyl-diphospho-N-acetylmuramoyl-L-alanyl-D-glutamyl-meso-2,6-diaminopimeloyl-D-alanyl-D-alanine (R05630, EC 2.7.8.13). Catalysed by phospho-N-acetylmuramoyl-pentapeptide-transferase: F1847_02470.
- Undecaprenyl-diphospho-N-acetylmuramoyl-L-alanyl-D-glutamyl-meso-2,6-diaminopimeloyl-D-alanyl-D-alanine => Undecaprenyl-diphospho-N-acetylmuramoyl-(N-acetylglucosamine)-L-alanyl-D-glutamyl-meso-2,6-diaminopimeloyl-D-alanyl-D-alanine. Undecaprenyl-diphospho-N-acetylmuramoyl-L-alanyl-D-glutamyl-meso-2,6-diaminopimeloyl-D-alanyl-D-alanine + UDP-N-acetyl-alpha-D-glucosamine <=> Undecaprenyl-diphospho-N-acetylmuramoyl-(N-acetylglucosamine)-L-alanyl-D-glutamyl-meso-2,6-diaminopimeloyl-D-alanyl-D-alanine + UDP (R05032, EC 2.4.1.227). Catalysed by UDP-N-acetylglucosamine--N-acetylmuramyl-(pentapeptide) pyrophosphoryl-undecaprenol N-acetylglucosamine transferase: murG.
- UDP-N-acetyl-3-(1-carboxyvinyl)-D-glucosamine => UDP-N-acetylmuramate. UDP-N-acetylmuramate + NADP+ <=> UDP-N-acetyl-3-(1-carboxyvinyl)-D-glucosamine + NADPH + H+ (R03192, EC 1.3.1.98). Catalysed by UDP-N-acetylmuramate dehydrogenase: murB.
- D-Alanine <=> D-Alanyl-D-alanine. ATP + 2 D-Alanine <=> ADP + Orthophosphate + D-Alanyl-D-alanine (R01150, EC 6.3.2.4). Catalysed by D-alanine-D-alanine ligase: F1847_02750.
- trans,trans-Farnesyl diphosphate => di-trans,poly-cis-Undecaprenyl diphosphate. trans,trans-Farnesyl diphosphate + 8 Isopentenyl diphosphate <=> di-trans,poly-cis-Undecaprenyl diphosphate + 8 Diphosphate (R06447, EC 2.5.1.31). Catalysed by undecaprenyl diphosphate synthase: F1847_02735.
- di-trans,poly-cis-Undecaprenyl diphosphate => di-trans,poly-cis-Undecaprenyl phosphate. di-trans,poly-cis-Undecaprenyl diphosphate + H2O <=> di-trans,poly-cis-Undecaprenyl phosphate + Orthophosphate (R05627, EC 3.6.1.27). Catalysed by undecaprenyl-diphosphatase: F1847_03915.

[Other genes on the map]
- mtgA (F1847_04840): monofunctional biosynthetic peptidoglycan transglycosylase [K03814; EC 2.4.99.28]
- F1847_09060: PBP1A family penicillin-binding protein [K05366; EC 2.4.99.28, 3.4.16.4]
- F1847_06250: hypothetical protein [K05837; EC 2.4.99.28]
- mrdA (F1847_06255): penicillin-binding protein 2 [K05515; EC 3.4.16.4]
- F1847_05200: D-alanyl-D-alanine carboxypeptidase [K07258; EC 3.4.16.4]
- F1847_06890: beta-lactamase family protein [K21469; EC 3.4.16.4]

Name of this pathway: Peptidoglycan biosynthesis - Thermodesulfobacterium sp. TA1
KEGG pathway thet00550
Class: Metabolism > Glycan biosynthesis and metabolism
